One subsystem of AGORA2 Odoribacter splanchnicus ERR1203973, a genome-scale metabolic model of Odoribacter splanchnicus ERR1203973, version 2.01: 23 reactions and 15 genes.
Reactions are grouped by the subsystem they have in other AGORA2 strains.

1. Carbamoyl-Phosphate Synthase (Glutamine-Hydrolysing), EC 6.3.5.5
   2 ATP + L-glutamine + H2O + Bicarbonate => 2 ADP + Carbamoyl phosphate + L-glutamate + 2 H+ + phosphate  (cytoplasm)
   Genes: ERR1203973.contigs.RAST.CDS.3652 and ERR1203973.contigs.RAST.CDS.3651

2. aspartate carbamoyltransferase, EC 2.1.3.2
   L-aspartate + Carbamoyl phosphate => N-Carbamoyl-L-aspartate + H+ + phosphate  (cytoplasm)
   Genes: ERR1203973.contigs.RAST.CDS.2399 or ERR1203973.contigs.RAST.CDS.2398

3. Dihydroorotase, EC 3.5.2.3
   (S)-dihydroorotate + H2O <=> N-Carbamoyl-L-aspartate + H+  (cytoplasm)
   Genes: ERR1203973.contigs.RAST.CDS.3106

4. CTP Synthase (Glutamine), EC 6.3.4.2
   ATP + L-glutamine + H2O + UTP => ADP + CTP + L-glutamate + 2 H+ + phosphate  (cytoplasm)
   Genes: ERR1203973.contigs.RAST.CDS.391

5. dihydoorotic acid dehydrogenase (quinone8), EC 1.3.5.2
   (S)-dihydroorotate + Ubiquinone-8 => Orotate + Ubiquinol-8  (cytoplasm)
   Genes: ERR1203973.contigs.RAST.CDS.1159 and ERR1203973.contigs.RAST.CDS.1160

6. Orotidine-5-phosphate pyrophosphate phosphoribosyltransferase, EC 2.4.2.10
   Orotate + 5-Phospho-alpha-D-ribose 1-diphosphate => Orotidine 5-phosphate + Diphosphate  (cytoplasm)
   Genes: ERR1203973.contigs.RAST.CDS.881

7. Orotidine-5-Phosphate Decarboxylase, EC 4.1.1.23
   H+ + Orotidine 5-phosphate => CO2 + UMP  (cytoplasm)
   Genes: ERR1203973.contigs.RAST.CDS.2486

8. dihydroorotic acid (menaquinone-8), EC 1.3.5.2
   (S)-dihydroorotate + Menaquinone 8 => Menaquinol 8 + Orotate  (cytoplasm)
   Genes: ERR1203973.contigs.RAST.CDS.1160 and ERR1203973.contigs.RAST.CDS.1159

9. Uridine Kinase (ATP:Uridine), EC 2.7.1.213, 2.7.1.48
   ATP + Uridine => ADP + H+ + UMP  (cytoplasm)
   Genes: ERR1203973.contigs.RAST.CDS.53 or ERR1203973.contigs.RAST.CDS.3153

10. cytidine kinase (dCTP:Cytidine), EC 2.7.1.48
   Cytidine + dCTP => CMP + dCDP + H+  (cytoplasm)
   Genes: ERR1203973.contigs.RAST.CDS.53

11. cytidine kinase (dUTP:Cytidine), EC 2.7.1.48
   Cytidine + dUTP => CMP + dUDP + H+  (cytoplasm)
   Genes: ERR1203973.contigs.RAST.CDS.53

12. cytidine kinase (dATP:Cytidine), EC 2.7.1.48
   Cytidine + dATP => CMP + dADP + H+  (cytoplasm)
   Genes: ERR1203973.contigs.RAST.CDS.53

13. cytidine kinase (dGTP:Cytidine), EC 2.7.1.48
   Cytidine + dGTP => CMP + dGDP + H+  (cytoplasm)
   Genes: ERR1203973.contigs.RAST.CDS.53

14. cytidine kinase (dTTP:Cytidine), EC 2.7.1.48
   Cytidine + dTTP => CMP + dTDP + H+  (cytoplasm)
   Genes: ERR1203973.contigs.RAST.CDS.53

15. uridine kinase (GTP:Uridine), EC 2.7.1.48
   GTP + Uridine => GDP + H+ + UMP  (cytoplasm)
   Genes: ERR1203973.contigs.RAST.CDS.53 or ERR1203973.contigs.RAST.CDS.3153

16. uridine kinase (ITP:Uridine), EC 2.7.1.48
   ITP(3-) + Uridine => H+ + IDP(3-) + UMP  (cytoplasm)
   Genes: ERR1203973.contigs.RAST.CDS.53 or ERR1203973.contigs.RAST.CDS.3153

17. uridine kinase (UTP:Uridine), EC 2.7.1.48
   Uridine + UTP => H+ + UDP + UMP  (cytoplasm)
   Genes: ERR1203973.contigs.RAST.CDS.53

18. uridine kinase (dCTP:Uridine), EC 2.7.1.48
   dCTP + Uridine => dCDP + H+ + UMP  (cytoplasm)
   Genes: ERR1203973.contigs.RAST.CDS.53

19. uridine kinase (dUTP:Uridine), EC 2.7.1.48
   dUTP + Uridine => dUDP + H+ + UMP  (cytoplasm)
   Genes: ERR1203973.contigs.RAST.CDS.53

20. uridine kinase (dATP:Uridine), EC 2.7.1.48
   dATP + Uridine => dADP + H+ + UMP  (cytoplasm)
   Genes: ERR1203973.contigs.RAST.CDS.53

21. uridine kinase (dGTP:Uridine), EC 2.7.1.48
   dGTP + Uridine => dGDP + H+ + UMP  (cytoplasm)
   Genes: ERR1203973.contigs.RAST.CDS.53

22. uridine kinase (dTTP:Uridine), EC 2.7.1.48
   dTTP + Uridine => dTDP + H+ + UMP  (cytoplasm)
   Genes: ERR1203973.contigs.RAST.CDS.53

23. yUMP synthetase, EC 4.2.1.70
   alpha-D-Ribose 5-phosphate + uracil <=> H2O + Pseudouridine 5-phosphate  (cytoplasm)
   Genes: (ERR1203973.contigs.RAST.CDS.2067 and ERR1203973.contigs.RAST.CDS.2406) or unknown genes and ERR1203973.contigs.RAST.CDS.3333 and unknown genes

Subsystem: Pyrimidine synthesis